Pentose phosphate pathway - Babesia bigemina
KEGG pathway bbig00030
Organism: Babesia bigemina (Eukaryotes > Protists > Alveolates > Apicomplexans)
Genes are placed on KEGG's reference pathway by orthology. The organism may not use every step.
Only part of this genome's gene assignments is listed here.
Class: Metabolism > Carbohydrate metabolism

The pentose phosphate pathway is a process of glucose turnover that produces NADPH as reducing equivalents and pentoses as essential parts of nucleotides. There are two different phases in the pathway. One is irreversible oxidative phase in which glucose-6P is converted to ribulose-5P by oxidative decarboxylation, and NADPH is generated. The other is reversible non-oxidative phase in which phosphorylated sugars are interconverted to generate xylulose-5P, ribulose-5P, and ribose-5P. Phosphoribosyl pyrophosphate (PRPP) formed from ribose-5P is an activated compound used in the biosynthesis of histidine and purine/pyrimidine nucleotides. This pathway map also shows the Entner-Doudoroff pathway where 6-P-gluconate is dehydrated and then cleaved into pyruvate and glyceraldehyde-3P.

Pentose phosphate pathway, oxidative phase, glucose-6P => ribulose-5P (module M00006, partly present):
Step 1: beta-D-Glucose 6-phosphate => D-Glucono-1,5-lactone 6-phosphate. beta-D-Glucose 6-phosphate + NADP+ <=> D-Glucono-1,5-lactone 6-phosphate + NADPH + H+ (R02736, EC 1.1.1.363, 1.1.1.49). Catalysed by glucose-6-phosphate 1-dehydrogenase: BBBOND_0405550. Alternatively: beta-D-Glucose 6-phosphate + NAD+ <=> D-Glucono-1,5-lactone 6-phosphate + NADH + H+ (R10907, EC 1.1.1.363). Catalysed by glucose-6-phosphate 1-dehydrogenase: BBBOND_0405550.
Step 2: D-Glucono-1,5-lactone 6-phosphate => 6-Phospho-D-gluconate. Reaction R02035.
Step 3: 6-Phospho-D-gluconate => D-Ribulose 5-phosphate. 6-Phospho-D-gluconate + NADP+ <=> D-Ribulose 5-phosphate + CO2 + NADPH + H+ (R01528, EC 1.1.1.44). Catalysed by 6-phosphogluconate dehydrogenase: BBBOND_0211100. Alternatively: 6-Phospho-D-gluconate + NAD+ <=> D-Ribulose 5-phosphate + CO2 + NADH + H+ (R10221, EC 1.1.1.343). Catalysed by 6-phosphogluconate dehydrogenase: BBBOND_0211100.

Further reactions:
- D-Ribulose 5-phosphate <=> D-Ribose 5-phosphate. D-Ribose 5-phosphate <=> D-Ribulose 5-phosphate (R01056, EC 5.3.1.6). Catalysed by ribose 5-phosphate isomerase A: BBBOND_0304000.
- D-Fructose 6-phosphate <=> alpha-D-Glucose 6-phosphate. alpha-D-Glucose 6-phosphate <=> D-Fructose 6-phosphate (R13199, EC 5.3.1.9). Catalysed by glucose-6-phosphate isomerase: BBBOND_0212090.
- alpha-D-Glucose 6-phosphate <=> beta-D-Glucose 6-phosphate (R02739, EC 5.3.1.9). Catalysed by glucose-6-phosphate isomerase: BBBOND_0212090.
- D-Fructose 6-phosphate => D-Fructose 1,6-bisphosphate. ATP + D-Fructose 6-phosphate <=> ADP + D-Fructose 1,6-bisphosphate (R00756, EC 2.7.1.11). Catalysed by 6-phosphofructokinase: BBBOND_0103960.
- D-Fructose 1,6-bisphosphate <=> D-Glyceraldehyde 3-phosphate. D-Fructose 1,6-bisphosphate <=> Glycerone phosphate + D-Glyceraldehyde 3-phosphate (R01068, EC 4.1.2.13). Catalysed by fructose-bisphosphate aldolase, class I: BBBOND_0403010.
- D-Ribose 5-phosphate <=> 5-Phospho-alpha-D-ribose 1-diphosphate. ATP + D-Ribose 5-phosphate <=> AMP + 5-Phospho-alpha-D-ribose 1-diphosphate (R01049, EC 2.7.6.1). Catalysed by ribose-phosphate pyrophosphokinase: BBBOND_0105440.
- alpha-D-Glucose 6-phosphate <=> beta-D-Fructose 6-phosphate (R02740, EC 5.3.1.9). Catalysed by glucose-6-phosphate isomerase: BBBOND_0212090.

Modules complete in this genome:
- PRPP biosynthesis, ribose-5P => PRPP (M00005)
